Organism: Petrocella atlantisensis. Proteins placed by automatic annotation (unreviewed entries).

Sub-pathway: CoA from (R)-pantothenate
Step 1 of 5: pantothenate kinase (EC 2.7.1.33). Genes: coaX (PATL70BA_1515, A0A3P7P1M7)
  (R)-pantothenate + ATP = (R)-4'-phosphopantothenate + ADP + H(+) [RHEA:16373]
Step 4 of 5: pantetheine-phosphate adenylyltransferase (EC 2.7.7.3). Genes: coaD (PATL70BA_0040, A0A3P7PA40)
  (R)-4'-phosphopantetheine + ATP + H(+) = 3'-dephospho-CoA + diphosphate [RHEA:19801]
Step 5 of 5: dephospho-CoA kinase (EC 2.7.1.24). Genes: coaE (PATL70BA_0189, A0A3P7PS43)
  3'-dephospho-CoA + ATP = ADP + CoA + H(+) [RHEA:18245]

Pathway: coenzyme A biosynthesis (cofactor biosynthesis) in Petrocella atlantisensis.
